Dimethylallyl diphosphate biosynthesis in Lucilia cuprina

Class: Isoprenoid biosynthesis. Proteins placed by automatic annotation (unreviewed entries).

Sub-pathway: dimethylallyl diphosphate from isopentenyl diphosphate
Step 1 of 1: isopentenyl-diphosphate Delta-isomerase (EC 5.3.3.2). Genes: FF38_12830 (A0A0L0CGZ6)
  isopentenyl diphosphate = dimethylallyl diphosphate [RHEA:23284]
